Pentose phosphate pathway in Halomonas nitroreducens

Class: Carbohydrate degradation. Proteins placed by automatic annotation (unreviewed entries).

Sub-pathway: D-ribose 5-phosphate from D-ribulose 5-phosphate (non-oxidative stage)
Step 1 of 1: ribose-5-phosphate isomerase (EC 5.3.1.6). Genes: rpiA (EKG36_05895, A0A431V7H6)
  aldehydo-D-ribose 5-phosphate = D-ribulose 5-phosphate [RHEA:14657]

Sub-pathway: D-glyceraldehyde 3-phosphate and beta-D-fructose 6-phosphate from D-ribose 5-phosphate and D-xylulose 5-phosphate (non-oxidative stage)
Step 2 of 3: transaldolase (EC 2.2.1.2). Genes: tal (EKG36_19945, A0A431UY96), tal (EKG36_06520, A0A431V6W3)
  D-sedoheptulose 7-phosphate + D-glyceraldehyde 3-phosphate = D-erythrose 4-phosphate + beta-D-fructose 6-phosphate [RHEA:17053]

Sub-pathway: D-ribulose 5-phosphate from D-glucose 6-phosphate (oxidative stage)
Step 1 of 3: glucose-6-phosphate dehydrogenase (NADP(+)) (EC 1.1.1.49); glucose-6-phosphate dehydrogenase [NAD(P)(+)] (EC 1.1.1.363). Genes: zwf (EKG36_01380, A0A431V8W7)
  D-glucose 6-phosphate + NADP(+) = 6-phospho-D-glucono-1,5-lactone + NADPH + H(+) [RHEA:15841]
Step 2 of 3: 6-phosphogluconolactonase (EC 3.1.1.31). Genes: pgl (EKG36_01385, A0A431V8X8)
  6-phospho-D-glucono-1,5-lactone + H2O = 6-phospho-D-gluconate + H(+) [RHEA:12556]
